Kluyveromyces_marxianus (Yeast-Species-GEMs, models): 2-Oxocarboxylic acid metabolism
Organism: Kluyveromyces marxianus
54 reactions and 36 genes.

1. 2-methylcitrate synthase (r_0028), EC 2.3.3.1
   H2O + oxaloacetate + propionyl-CoA -> 2-methylcitrate + CoA + H+  (mitochondrion)
   Genes: CIT3
   KEGG R00931; MetaNetX MNXR101417

2. 2-oxo-4-methyl-3-carboxypentanoate decarboxylation (r_0030), EC 2.6.1.42
   (2S)-2-isopropyl-3-oxosuccinate + H+ -> 4-methyl-2-oxopentanoate + CO2  (mitochondrion)
   Genes: BAT1
   KEGG R01652; MetaNetX MNXR102180

3. leucine transaminase (r_0700), EC 2.6.1.42
   2-oxoglutarate + L-leucine <-> 4-methyl-2-oxopentanoate + L-glutamate  (mitochondrion)
   Genes: BAT1
   KEGG R01090; MetaNetX MNXR96229

4. acteylornithine transaminase (r_0118), EC 2.6.1.11
   2-acetamido-5-oxopentanoate + L-glutamate -> 2-oxoglutarate + N(2)-acetyl-L-ornithine  (mitochondrion)
   Genes: ARG8
   KEGG R02283; MetaNetX MNXR95388

5. isoleucine transaminase (r_0664), EC 2.6.1.42
   2-oxoglutarate + L-isoleucine <-> (S)-3-methyl-2-oxopentanoate + L-glutamate  (mitochondrion)
   Genes: BAT1
   KEGG R02199; MetaNetX MNXR96228

6. aspartate transaminase (r_0217), EC 2.6.1.1
   L-glutamate + oxaloacetate -> 2-oxoglutarate + L-aspartate  (mitochondrion)
   Genes: AAT1
   KEGG R00355; MetaNetX MNXR96079

7. L-alanine transaminase (r_0674), EC 2.6.1.2
   2-oxoglutarate + L-alanine <-> L-glutamate + pyruvate  (mitochondrion)
   Genes: ALT1
   KEGG R00258; MetaNetX MNXR95698

8. N-acteylglutamate synthase (r_0761), EC 2.3.1.1, 2.3.1.35
   acetyl-CoA + L-glutamate <-> CoA + H+ + N-acetyl-L-glutamate  (mitochondrion)
   Genes: ARG2 or ARG7
   KEGG R00259; MetaNetX MNXR95259

9. acetylglutamate kinase (r_0115), EC 1.2.1.38, 2.7.2.8
   ATP + N-acetyl-L-glutamate -> ADP + N-acetyl-L-gamma-glutamyl phosphate  (mitochondrion)
   Genes: ARG5,6
   KEGG R02649; MetaNetX MNXR95256

10. N-acetyl-g-glutamyl-phosphate reductase (r_0759), EC 1.2.1.38, 2.7.2.8
   H+ + N-acetyl-L-gamma-glutamyl phosphate + NADPH -> 2-acetamido-5-oxopentanoate + NADP(+) + phosphate  (mitochondrion)
   Genes: ARG5,6
   KEGG R03443; MetaNetX MNXR95530

11. isocitrate dehydrogenase (r_2131), EC 1.1.1.42
   isocitrate + NADP(+) -> 2-oxoglutarate + CO2 + NADPH  (mitochondrion)
   Genes: IDP1
   KEGG R00267; MetaNetX MNXR100781

12. L-erythro-4-hydroxyglutamate:2-oxoglutarate aminotransferase (r_0682), EC 2.6.1.1
   2-oxoglutarate + erythro-4-hydroxy-L-glutamic acid -> 4-hydroxy-2-oxoglutarate + L-glutamate  (mitochondrion)
   Genes: AAT1
   MetaNetX MNXR97908

13. ornithine transacetylase (r_0818), EC 2.3.1.1, 2.3.1.35
   L-glutamate + N(2)-acetyl-L-ornithine -> N-acetyl-L-glutamate + ornithine  (mitochondrion)
   Genes: ARG7
   MetaNetX MNXR102221

14. valine transaminase, mitochondiral (r_1088), EC 2.6.1.42
   2-oxoglutarate + L-valine <-> 3-methyl-2-oxobutanoate + L-glutamate  (mitochondrion)
   Genes: BAT1
   KEGG R01214; MetaNetX MNXR96230

15. 2-isopropylmalate synthase (r_0025), EC 2.3.3.13
   3-methyl-2-oxobutanoate + acetyl-CoA + H2O -> 2-isopropylmalate + CoA + H+  (mitochondrion)
   Genes: LEU4
   KEGG R01213; MetaNetX MNXR100879

16. homocitrate synthase (r_1838), EC 2.3.3.14
   2-oxoglutarate + acetyl-CoA + H2O -> CoA + H+ + homocitrate  (mitochondrion)
   Genes: LYS21 or LYS20
   MetaNetX MNXR106445

17. 2-methylcitrate dehydratase (r_0027), EC 4.2.1.36
   homocitrate <-> but-1-ene-1,2,4-tricarboxylic acid + H2O  (mitochondrion)
   Genes: LYS4
   KEGG R03444; MetaNetX MNXR108174

18. homoacontinate hydratase (r_0542), EC 4.2.1.36
   but-1-ene-1,2,4-tricarboxylic acid + H2O <-> homoisocitrate  (mitochondrion)
   Genes: ACO2 or LYS4
   KEGG R04371; MetaNetX MNXR100552

19. homoisocitrate dehydrogenase (r_0545), EC 1.1.1.87
   homoisocitrate + NAD -> 2-oxoadipic acid + CO2 + H+ + NADH  (mitochondrion)
   Genes: LYS12
   MetaNetX MNXR107239

20. 2-aceto-2-hydroxybutanoate synthase (r_0016), EC 2.2.1.6
   2-oxobutanoate + H+ + pyruvate -> (S)-2-acetyl-2-hydroxybutanoate + CO2  (mitochondrion)
   Genes: (ILV6 and ILV2) or ILV2
   KEGG R08648; MetaNetX MNXR95260

21. ketol-acid reductoisomerase (2-aceto-2-hydroxybutanoate) (r_0669), EC 1.1.1.86
   (S)-2-acetyl-2-hydroxybutanoate + H+ + NADPH -> (2R,3R)-2,3-dihydroxy-3-methylpentanoate + NADP(+)  (mitochondrion)
   Genes: ILV5
   MetaNetX MNXR100902

22. dihydroxy-acid dehydratase (2,3-dihydroxy-3-methylpentanoate) (r_0353), EC 4.2.1.9
   (2R,3R)-2,3-dihydroxy-3-methylpentanoate -> (S)-3-methyl-2-oxopentanoate + H2O  (mitochondrion)
   Genes: ILV3
   KEGG R05070; MetaNetX MNXR97359

23. acetolactate synthase (r_0097), EC 2.2.1.6
   H+ + 2 pyruvate -> 2-acetyllactic acid + CO2  (mitochondrion)
   Genes: (ILV6 and ILV2) or ILV2
   KEGG R00006; MetaNetX MNXR106335

24. acetohydroxy acid isomeroreductase (r_0096), EC 1.1.1.86
   2-acetyllactic acid + H+ + NADPH -> (R)-2,3-dihydroxy-3-methylbutanoate + NADP(+)  (mitochondrion)
   Genes: ILV5

25. dihydroxy-acid dehydratase (2,3-dihydroxy-3-methylbutanoate) (r_0352), EC 4.2.1.9
   (R)-2,3-dihydroxy-3-methylbutanoate -> 3-methyl-2-oxobutanoate + H2O  (mitochondrion)
   Genes: ILV3
   KEGG R04441; MetaNetX MNXR97358

26. 3-isopropylmalate dehydratase (r_0060), EC 4.2.1.33
   (2R,3S)-3-isopropylmalate <-> 2-isopropylmaleic acid + H2O  (cytoplasm)
   Genes: LEU1
   KEGG R04001; MetaNetX MNXR100827

27. 2-isopropylmalate hydratase (r_0023), EC 4.2.1.33
   2-isopropylmaleic acid + H2O <-> 2-isopropylmalate  (cytoplasm)
   Genes: LEU1
   KEGG R03968; MetaNetX MNXR100826

28. 3-isopropylmalate dehydrogenase (r_0061), EC 1.1.1.85
   (2R,3S)-3-isopropylmalate + NAD -> (2S)-2-isopropyl-3-oxosuccinate + H+ + NADH  (cytoplasm)
   Genes: LEU2
   KEGG R04426; MetaNetX MNXR100878

29. 2-oxo-4-methyl-3-carboxypentanoate decarboxylation (r_0029), EC 2.6.1.42
   (2S)-2-isopropyl-3-oxosuccinate + H+ -> 4-methyl-2-oxopentanoate + CO2  (cytoplasm)
   Genes: BAT2
   KEGG R01652; MetaNetX MNXR102180

30. leucine transaminase (r_0699), EC 2.6.1.42
   2-oxoglutarate + L-leucine <-> 4-methyl-2-oxopentanoate + L-glutamate  (cytoplasm)
   Genes: BAT2
   KEGG R01090; MetaNetX MNXR96229

31. 2-aminoadipate transaminase (r_0018), EC 2.6.1.39, 2.6.1.57, 2.6.1.7
   2-oxoadipic acid + L-glutamate <-> 2-oxoglutarate + L-2-aminoadipate  (cytoplasm)
   Genes: YER152C or ARO8 or BNA3
   KEGG R01939; MetaNetX MNXR95160

32. aspartate transaminase (r_0216), EC 2.6.1.1
   2-oxoglutarate + L-aspartate <-> L-glutamate + oxaloacetate  (cytoplasm)
   Genes: AAT2 or AAT1
   KEGG R00355; MetaNetX MNXR96079

33. isoleucine transaminase (r_0663), EC 2.6.1.42
   2-oxoglutarate + L-isoleucine <-> (S)-3-methyl-2-oxopentanoate + L-glutamate  (cytoplasm)
   Genes: BAT2
   KEGG R02199; MetaNetX MNXR96228

34. phenylalanine transaminase (r_0851), EC 2.6.1.39, 2.6.1.57
   2-oxoglutarate + L-phenylalanine <-> keto-phenylpyruvate + L-glutamate  (cytoplasm)
   Genes: ARO8
   KEGG R00694; MetaNetX MNXR102631

35. tyrosine transaminase (r_1063), EC 2.6.1.39, 2.6.1.57
   3-(4-hydroxyphenyl)pyruvate + L-glutamate <-> 2-oxoglutarate + L-tyrosine  (cytoplasm)
   Genes: ARO8
   KEGG R00734; MetaNetX MNXR105000

36. isocitrate dehydrogenase (NADP) (r_0659), EC 1.1.1.42
   isocitrate + NADP(+) <-> 2-oxoglutarate + CO2 + NADPH  (cytoplasm)
   Genes: IDP2
   MetaNetX MNXR100781

37. L-erythro-4-hydroxyglutamate:2-oxoglutarate aminotransferase (r_0681), EC 2.6.1.1
   2-oxoglutarate + erythro-4-hydroxy-L-glutamic acid -> 4-hydroxy-2-oxoglutarate + L-glutamate  (cytoplasm)
   Genes: AAT2
   MetaNetX MNXR97908

38. valine transaminase (r_1087), EC 2.6.1.42
   2-oxoglutarate + L-valine <-> 3-methyl-2-oxobutanoate + L-glutamate  (cytoplasm)
   Genes: BAT2
   KEGG R01214; MetaNetX MNXR96230

39. 2-isopropylmalate synthase (r_0024), EC 2.3.3.13
   3-methyl-2-oxobutanoate + acetyl-CoA + H2O -> 2-isopropylmalate + CoA + H+  (cytoplasm)
   Genes: LEU4 or LEU9
   KEGG R01213; MetaNetX MNXR100879

40. tryptophan transaminase (r_1056), EC 2.6.1.39, 2.6.1.57
   2-oxoglutarate + L-tryptophan -> indole-3-pyruvate + L-glutamate  (cytoplasm)
   Genes: ARO8
   KEGG R00684; MetaNetX MNXR104947

41. aspartate kinase (r_0215), EC 2.7.2.4
   ATP + L-aspartate -> 4-phospho-L-aspartate + ADP  (cytoplasm)
   Genes: HOM3
   KEGG R00480; MetaNetX MNXR96085

42. aspartate-semialdehyde dehydrogenase (r_0219), EC 1.2.1.11
   4-phospho-L-aspartate + H+ + NADPH -> L-aspartate 4-semialdehyde + NADP(+) + phosphate  (cytoplasm)
   Genes: HOM2
   KEGG R02291; MetaNetX MNXR96039

43. citrate synthase (r_0300), EC 2.3.3.1
   acetyl-CoA + H2O + oxaloacetate -> citrate + CoA + H+  (mitochondrion)
   Genes: CIT1 or CIT3
   MetaNetX MNXR96920

44. citrate to cis-aconitate(3-) (r_0302), EC 4.2.1.3
   citrate <-> cis-aconitate + H2O  (mitochondrion)
   Genes: ACO1
   KEGG R01325; MetaNetX MNXR95386

45. cis-aconitate(3-) to isocitrate (r_0280), EC 4.2.1.3
   cis-aconitate + H2O <-> isocitrate  (mitochondrion)
   Genes: ACO1
   KEGG R01900; MetaNetX MNXR95387

46. isocitrate dehydrogenase (NAD+) (r_0658), EC 1.1.1.41
   isocitrate + NAD -> 2-oxoglutarate + CO2 + NADH  (mitochondrion)
   Genes: IDH1 and IDH2
   KEGG R00709; MetaNetX MNXR100782

47. citrate to cis-aconitate(3-), cytoplasmic (r_0303), EC 4.2.1.3
   citrate <-> cis-aconitate + H2O  (cytoplasm)
   Genes: ACO1
   KEGG R01325; MetaNetX MNXR95386

48. cis-aconitate(3-) to isocitrate (r_2305), EC 4.2.1.3
   cis-aconitate + H2O <-> isocitrate  (cytoplasm)
   Genes: ACO1
   MetaNetX MNXR95387

49. homocitrate synthase (r_0543), EC 2.3.3.14
   2-oxoglutarate + acetyl-CoA + H2O -> CoA + H+ + homocitrate  (nucleus)
   Genes: LYS21 or LYS20
   KEGG R00271; MetaNetX MNXR106445

50. isocitrate dehydrogenase (NADP+), peroxisomal (r_0661), EC 1.1.1.42
   isocitrate + NADP(+) -> 2-oxoglutarate + CO2 + NADPH  (peroxisome)
   Genes: IDP3
   KEGG R00267; MetaNetX MNXR100781

51. aspartate transaminase (r_0218), EC 2.6.1.1
   2-oxoglutarate + L-aspartate <-> L-glutamate + oxaloacetate  (peroxisome)
   Genes: AAT2
   KEGG R00355; MetaNetX MNXR96079

52. tyrosine transaminase (r_1065), EC 2.6.1.1
   3-(4-hydroxyphenyl)pyruvate + L-glutamate -> 2-oxoglutarate + L-tyrosine  (peroxisome)
   Genes: AAT2
   KEGG R00734; MetaNetX MNXR105000

53. L-erythro-4-hydroxyglutamate:2-oxoglutarate aminotransferase (r_0683), EC 2.6.1.1
   2-oxoglutarate + erythro-4-hydroxy-L-glutamic acid -> 4-hydroxy-2-oxoglutarate + L-glutamate  (peroxisome)
   Genes: AAT2
   MetaNetX MNXR97908

54. citrate synthase, peroxisomal (r_0301), EC 2.3.3.16
   acetyl-CoA + H2O + oxaloacetate -> citrate + CoA + H+  (peroxisome)
   Genes: CIT2
   MetaNetX MNXR96920